# Polyketide sugar unit biosynthesis - Francisella opportunistica
KEGG pathway foo00523
Organism: Francisella opportunistica (Prokaryotes > Bacteria > other Gammaproteobacteria > Francisella)
Derived from the reference map by orthology, which does not show that the pathway is active here.
Class: Metabolism > Metabolism of terpenoids and polyketides

## dTDP-L-Rha biosynthesis, Glc-1P => dTDP-L-Rha (module M00793, partly present)
1. D-Glucose 1-phosphate => dTDP-glucose. dTTP + D-Glucose 1-phosphate <=> Diphosphate + dTDP-glucose (R02328, EC 2.7.7.24). Catalysed by glucose-1-phosphate thymidylyltransferase: rfbA (CGC45_01840).
2. dTDP-glucose => dTDP-4-oxo-6-deoxy-D-glucose. dTDP-glucose <=> dTDP-4-oxo-6-deoxy-D-glucose + H2O (R06513, EC 4.2.1.46). Catalysed by dTDP-glucose 4,6-dehydratase: rfbB (CGC45_01855).
3. dTDP-4-oxo-6-deoxy-D-glucose => dTDP-4-dehydro-beta-L-rhamnose. Reaction R06514. No gene is listed for this step.
4. dTDP-4-dehydro-beta-L-rhamnose => dTDP-L-rhamnose. Reaction R02777. No gene is listed for this step.

## Compounds on the reference map, across all species
D-Glucose 1-phosphate; dTDP-4-dehydro-beta-L-rhamnose; dTDP-glucose; dTDP-6-deoxy-beta-L-talose; dTDP-L-rhamnose; dTDP-4-amino-4,6-dideoxy-D-glucose; dTDP-D-glucuronate; dTDP-3,4-dioxo-2,6-dideoxy-D-glucose; dTDP-D-fucose; dTDP-4-dimethylamino-4,6-dideoxy-5-C-methyl-D-allose; dTDP-4-oxo-5-C-methyl-L-rhamnose; dTDP-4-amino-4,6-dideoxy-5-C-methyl-D-allose; dTDP-4-oxo-6-deoxy-D-glucose; dTDP-3-oxo-6-deoxy-D-glucose; dTDP-3-oxo-4,6-dideoxy-D-glucose; dTDP-3-amino-3,4,6-trideoxy-D-glucose; dTDP-D-desosamine; dTDP-6-deoxy-D-allose; dTDP-3-methyl-4-oxo-2,6-dideoxy-L-allose; dTDP-L-mycarose; Maltol; dTDP-L-megosamine; dTDP-L-olivose; dTDP-L-oleandrose; dTDP-4-oxo-2,6-dideoxy-D-glucose; dTDP-3-amino-3,6-dideoxy-D-glucose; dTDP-4-oxo-6-deoxy-D-allose; dTDP-4-oxo-2,6-dideoxy-L-mannose; dTDP-4-oxo-2,6-dideoxy-D-allose; dTDP-D-mycaminose; dTDP-3-amino-2,3,6-trideoxy-4-keto-D-glucose; dTDP-5-dimethyl-L-lyxose; dTDP-3-oxo-2,6-dideoxy-D-glucose; dTDP-2,6-dideoxy-D-kanosamine; dTDP-D-angolosamine; dTDP-4-oxo-2,3,6-trideoxy-D-glucose; dTDP-4-amino-2,3,4,6-tetradeoxy-D-glucose; dTDP-D-forosamine; dTDP-3-methyl-4-oxo-2,6-dideoxy-D-glucose; dTDP-3-amino-3,6-dideoxy-alpha-D-galactopyranose; dTDP-3-dimethylamino-3,6-dideoxy-alpha-D-galactopyranose; dTDP-3-dehydro-6-deoxy-alpha-D-galactopyranose; dTDP-3-acetamido-3,6-dideoxy-alpha-D-galactopyranose; dTDP-alpha-D-fucofuranose; dTDP-3-O-methyl-4-oxo-2,6-dideoxy-L-mannose; dTDP-3-N,N-dimethylamino-2,3,6-trideoxy-4-keto-D-glucose; dTDP-3-N,N-dimethylamino-4-oxo-2,3,6-trideoxy-L-allose; dTDP-4-hydroxyamino-4,6-dideoxy-alpha-D-glucose; dTDP-4-deoxy-4-thio-alpha-D-digitoxose; dTDP-3-O-methyl-beta-L-rhamnose; dTDP-4-oxo-alpha-D-xylose; dTDP-4-oxo-2-deoxy-alpha-D-pentos-2-ene; dTDP-4-oxo-2-deoxy-beta-L-xylose; dTDP-4-amino-2,4-dideoxy-beta-L-xylose; dTDP-4-methylamino-2,4-dideoxy-beta-L-xylose; dTDP-4-ethylamino-3-O-methyl-2,4-dideoxy-L-threo-pentopyranose; dTDP-3-methyl-4-oxo-alpha-D-ribopyranose; dTDP-madurosamine

## Related pathways
  Novobiocin biosynthesis; Amino sugar and nucleotide sugar metabolism; Streptomycin biosynthesis
